Glycogen metabolism in Cettia cetti

Class: Glycan biosynthesis. Proteins placed by automatic annotation (unreviewed entries).

Other members. Genes: Phka2 (CETCET_R03352, A0A7L3Q6X5), Phkb (CETCET_R04017, A0A7L3QDH5)
